Organism: Erpornis zantholeuca. Proteins placed by automatic annotation (unreviewed entries).

Sub-pathway: hypotaurine from L-cysteine
Step 1 of 2: cysteine dioxygenase (EC 1.13.11.20). Genes: Cdo1 (ERPZAN_R14198, A0A7L2Y1R6)
  L-cysteine + O2 = 3-sulfino-L-alanine + H(+) [RHEA:20441]

Pathway: taurine biosynthesis (organosulfur biosynthesis) in Erpornis zantholeuca.
